Gluconeogenesis in Fictibacillus phosphorivorans

Class: Carbohydrate biosynthesis. Proteins placed by automatic annotation (unreviewed entries).

Member: glucose-6-phosphate isomerase (EC 5.3.1.9). Genes: pgi (AWM68_18130, A0A165NU80), pgi (ABE65_016375, A0A168W757)
  alpha-D-glucose 6-phosphate = beta-D-fructose 6-phosphate [RHEA:11816]
Member: triose-phosphate isomerase (EC 5.3.1.1). Genes: tpiA (ABE65_017175, A0A160IPZ4), tpiA (AWM68_15005, A0A161RSQ3)
  D-glyceraldehyde 3-phosphate = dihydroxyacetone phosphate [RHEA:18585]
Member: phosphoenolpyruvate carboxykinase (ATP) (EC 4.1.1.49). Genes: pckA (AWM68_10990, A0A165N5A2), pckA (ABE65_016050, A0A168W6T2)
  oxaloacetate + ATP = phosphoenolpyruvate + ADP + CO2 [RHEA:18617]
Member: L-serine ammonia-lyase (EC 4.3.1.17). Genes: ABE65_008435 (A0A161INR2), AWM68_05495 (A0A163QVU4)
  L-serine = pyruvate + NH4(+) [RHEA:19169]
